One subsystem of AGORA2 Vibrio rotiferianus DAT722, a genome-scale metabolic model of Vibrio rotiferianus DAT722, version 2.01: 159 reactions and 104 genes.

1. Demand for ATP, Cytosolic
   ATP + H2O → ADP + H+ + phosphate  (cytosol)
   MetaNetX MNXR892

2. DNA replication
   → DNA replication  (cytosol)
   Genes: Vibrio_rotiferianus_DAT722__.RAST.CDS.2624 and unknown gene and Vibrio_rotiferianus_DAT722__.RAST.CDS.4688 and Vibrio_rotiferianus_DAT722__.RAST.CDS.4001 and Vibrio_rotiferianus_DAT722__.RAST.CDS.4689 and Vibrio_rotiferianus_DAT722__.RAST.CDS.2326 and unknown gene and Vibrio_rotiferianus_DAT722__.RAST.CDS.3464 and unknown genes and Vibrio_rotiferianus_DAT722__.RAST.CDS.4172 and Vibrio_rotiferianus_DAT722__.RAST.CDS.4308 and unknown gene and Vibrio_rotiferianus_DAT722__.RAST.CDS.4307 and unknown gene and Vibrio_rotiferianus_DAT722__.RAST.CDS.4691 and Vibrio_rotiferianus_DAT722__.RAST.CDS.3554 and Vibrio_rotiferianus_DAT722__.RAST.CDS.3862 and Vibrio_rotiferianus_DAT722__.RAST.CDS.4281 and unknown gene and Vibrio_rotiferianus_DAT722__.RAST.CDS.4725 and Vibrio_rotiferianus_DAT722__.RAST.CDS.2473 and (Vibrio_rotiferianus_DAT722__.RAST.CDS.3184 or Vibrio_rotiferianus_DAT722__.RAST.CDS.1957)

3. Protein biosynthesis
   → Protein biosynthesis  (cytosol)
   Genes: Vibrio_rotiferianus_DAT722__.RAST.CDS.3580 and Vibrio_rotiferianus_DAT722__.RAST.CDS.4178 and Vibrio_rotiferianus_DAT722__.RAST.CDS.2634 and Vibrio_rotiferianus_DAT722__.RAST.CDS.4401 and Vibrio_rotiferianus_DAT722__.RAST.CDS.2750 and Vibrio_rotiferianus_DAT722__.RAST.CDS.4196 and Vibrio_rotiferianus_DAT722__.RAST.CDS.3732 and Vibrio_rotiferianus_DAT722__.RAST.CDS.4817 and Vibrio_rotiferianus_DAT722__.RAST.CDS.4197 and Vibrio_rotiferianus_DAT722__.RAST.CDS.4192 and Vibrio_rotiferianus_DAT722__.RAST.CDS.4175 and Vibrio_rotiferianus_DAT722__.RAST.CDS.4404 and Vibrio_rotiferianus_DAT722__.RAST.CDS.4182 and Vibrio_rotiferianus_DAT722__.RAST.CDS.4191 and Vibrio_rotiferianus_DAT722__.RAST.CDS.2763 and Vibrio_rotiferianus_DAT722__.RAST.CDS.4177 and Vibrio_rotiferianus_DAT722__.RAST.CDS.4243 and Vibrio_rotiferianus_DAT722__.RAST.CDS.4683 and Vibrio_rotiferianus_DAT722__.RAST.CDS.4058 and Vibrio_rotiferianus_DAT722__.RAST.CDS.4903 and unknown gene and Vibrio_rotiferianus_DAT722__.RAST.CDS.4193 and Vibrio_rotiferianus_DAT722__.RAST.CDS.2592 and Vibrio_rotiferianus_DAT722__.RAST.CDS.4819 and Vibrio_rotiferianus_DAT722__.RAST.CDS.4639 and Vibrio_rotiferianus_DAT722__.RAST.CDS.4183 and Vibrio_rotiferianus_DAT722__.RAST.CDS.4695 and Vibrio_rotiferianus_DAT722__.RAST.CDS.2095 and (Vibrio_rotiferianus_DAT722__.RAST.CDS.2112 or Vibrio_rotiferianus_DAT722__.RAST.CDS.389) and unknown gene and Vibrio_rotiferianus_DAT722__.RAST.CDS.4190 and Vibrio_rotiferianus_DAT722__.RAST.CDS.4185 and Vibrio_rotiferianus_DAT722__.RAST.CDS.4511 and Vibrio_rotiferianus_DAT722__.RAST.CDS.4201 and Vibrio_rotiferianus_DAT722__.RAST.CDS.4186 and Vibrio_rotiferianus_DAT722__.RAST.CDS.4174 and Vibrio_rotiferianus_DAT722__.RAST.CDS.2342 and Vibrio_rotiferianus_DAT722__.RAST.CDS.2173 and Vibrio_rotiferianus_DAT722__.RAST.CDS.2762 and unknown gene and Vibrio_rotiferianus_DAT722__.RAST.CDS.4188 and Vibrio_rotiferianus_DAT722__.RAST.CDS.4512 and Vibrio_rotiferianus_DAT722__.RAST.CDS.2752 and Vibrio_rotiferianus_DAT722__.RAST.CDS.3919 and Vibrio_rotiferianus_DAT722__.RAST.CDS.4179 and Vibrio_rotiferianus_DAT722__.RAST.CDS.4199 and unknown gene and Vibrio_rotiferianus_DAT722__.RAST.CDS.4003 and Vibrio_rotiferianus_DAT722__.RAST.CDS.1972 and Vibrio_rotiferianus_DAT722__.RAST.CDS.2176 and Vibrio_rotiferianus_DAT722__.RAST.CDS.4184 and Vibrio_rotiferianus_DAT722__.RAST.CDS.1893 and Vibrio_rotiferianus_DAT722__.RAST.CDS.4180 and Vibrio_rotiferianus_DAT722__.RAST.CDS.4313 and (Vibrio_rotiferianus_DAT722__.RAST.CDS.3075 or Vibrio_rotiferianus_DAT722__.RAST.CDS.2553) and Vibrio_rotiferianus_DAT722__.RAST.CDS.4902 and Vibrio_rotiferianus_DAT722__.RAST.CDS.4988 and Vibrio_rotiferianus_DAT722__.RAST.CDS.2324 and Vibrio_rotiferianus_DAT722__.RAST.CDS.4181 and Vibrio_rotiferianus_DAT722__.RAST.CDS.4986 and Vibrio_rotiferianus_DAT722__.RAST.CDS.4314 and Vibrio_rotiferianus_DAT722__.RAST.CDS.4189 and Vibrio_rotiferianus_DAT722__.RAST.CDS.4176 and Vibrio_rotiferianus_DAT722__.RAST.CDS.4194 and Vibrio_rotiferianus_DAT722__.RAST.CDS.4386 and (Vibrio_rotiferianus_DAT722__.RAST.CDS.3629 or Vibrio_rotiferianus_DAT722__.RAST.CDS.4929) and Vibrio_rotiferianus_DAT722__.RAST.CDS.4283 and Vibrio_rotiferianus_DAT722__.RAST.CDS.2647 and Vibrio_rotiferianus_DAT722__.RAST.CDS.4198 and Vibrio_rotiferianus_DAT722__.RAST.CDS.3334 and Vibrio_rotiferianus_DAT722__.RAST.CDS.4818 and Vibrio_rotiferianus_DAT722__.RAST.CDS.2753 and Vibrio_rotiferianus_DAT722__.RAST.CDS.4985 and Vibrio_rotiferianus_DAT722__.RAST.CDS.4187 and Vibrio_rotiferianus_DAT722__.RAST.CDS.4244 and (Vibrio_rotiferianus_DAT722__.RAST.CDS.2355 or Vibrio_rotiferianus_DAT722__.RAST.CDS.4173) and Vibrio_rotiferianus_DAT722__.RAST.CDS.4696

4. RNA transcription
   → RNA transcription  (cytosol)
   Genes: Vibrio_rotiferianus_DAT722__.RAST.CDS.4280 and Vibrio_rotiferianus_DAT722__.RAST.CDS.2099 and unknown gene and Vibrio_rotiferianus_DAT722__.RAST.CDS.4816 and Vibrio_rotiferianus_DAT722__.RAST.CDS.4290 and Vibrio_rotiferianus_DAT722__.RAST.CDS.4682 and Vibrio_rotiferianus_DAT722__.RAST.CDS.4200 and unknown genes and Vibrio_rotiferianus_DAT722__.RAST.CDS.1995 and Vibrio_rotiferianus_DAT722__.RAST.CDS.4815 and Vibrio_rotiferianus_DAT722__.RAST.CDS.2220 and Vibrio_rotiferianus_DAT722__.RAST.CDS.2174

Boundary reactions, cytosol, leaves the system: 4-Hydroxy-benzyl alcohol; 5-deoxyribose; Hydroquinone; 5-Deoxyadenosine; KDO(2)-lipid IV(A) with laurate.

Boundary reactions, cytosol, both ways: 4,5-dihydroxy-2,3-pentanedione; Produced biomass.

Boundary reactions, extracellular space, both ways: 1,5-Diaminopentane; meso-2,6-Diaminoheptanedioate; 2-Hydroxyphenylacetate; chenodeoxycholate; Tyr-194 of apo-glycogenin protein (primer for glycogen synthesis); Acetate; Acetaldehyde; N-acetyl-D-glucosamine; Adenosine; Adenosylcobalamin; L-alanine; L-alanyl-L-aspartate; L-alanyl-L-glutamine; L-alanyl-L-glutamate; L-alanylglycine; L-alanyl-L-histidine; L-alanyl-L-leucine; L-alanyl-L-threonine; D-Arabinose; L-arabinose; Arbutin; L-arginine; L-asparagine; L-aspartate; calcium(2+); Cob(I)alamin; Cob(II)alamin; Cadmium; cellobiose; L-cysteinylglycine; Choline; Cholate; Citrate; Chloride; Carbon dioxide; Co2+; cytosine; Cu2+; Cytidine; 2-deoxyadenosine; Deoxycytidine; Dextrin; glycochenodeoxycholate; Deoxyguanosine; Deoxyinosine; 2-deoxy-D-ribose; Deoxyuridine; Ethanol; Fe2+; Fe3+; Ferrichrome; Formate; D-Fructose; L-Fucose 1-phosphate; Fumarate; D-Glucose 6-phosphate; D-Galactose; galactitol; D-Glucosamine; glycolaldehyde; glycocholate; D-glucose; D-gluconate; D-glucuronate; L-glutamate; Glycine; Glycyl-L-asparagine; Glycyl-L-aspartate; glycine betaine; Glycerol; Glycerol 3-phosphate; Gly-Cys; Glycyl-L-glutamine; Glycyl-L-glutamate; glycogen, structure 2 (glycogenin-1,6-{7[1,4-Glc], 4[1,4-Glc]}); glycogen, structure 4 (glycogenin-1,6-{2[1,4-Glc], [1,4-Glc]}); glycogen, structure 5 (glycogenin-2[1,4-Glc]); Glycylleucine; Glycyl-L-methionine; Glycylphenylalanine; Glycylproline; Glycyl-L-tyrosine; proton; Water; Hexadecanoate (n-C16:0); Hg2+; L-histidine; Hypoxanthine; L-isoleucine; Indole; Inosine; potassium; D-lactate; L-lactate; L-leucine; L-lysine; Maltose; Maltohexaose; maltotriose; D-Mannose; D-Mannose 6-phosphate; mannotriose (beta-1,4); Melibiose; D-Methionine; L-methionine; L-methionyl-L-alanine; L-methionine-R-sulfoxide; L-Methionine Sulfoxide; magnesium; Mn2+; D-Mannitol; Sodium; Ammonium; O2; octadecanoate (n-C18:0); Ornithine; oxalate(2-); Lead; L-phenylalanine; Protoheme; hydrogenphosphate; Diphosphate; Phenylpropanoate; L-proline; Putrescine; Raffinose; D-ribose; Salicin; D-glucitol; L-serine; Siroheme; sulfate; Spermidine; Succinate; Sucrose; Taurine; taurocholate; taurochenodeoxycholate; Thiamin; Thymidine; Trehalose; tetradecanoate (n-C14:0); L-tyrosine; uracil; Uridine; L-valine; Xanthine; Zinc.

Genes: Vibrio_rotiferianus_DAT722__.RAST.CDS.2624, Vibrio_rotiferianus_DAT722__.RAST.CDS.4688, Vibrio_rotiferianus_DAT722__.RAST.CDS.4001, Vibrio_rotiferianus_DAT722__.RAST.CDS.4689, Vibrio_rotiferianus_DAT722__.RAST.CDS.2326, Vibrio_rotiferianus_DAT722__.RAST.CDS.3464, Vibrio_rotiferianus_DAT722__.RAST.CDS.4172, Vibrio_rotiferianus_DAT722__.RAST.CDS.4308, Vibrio_rotiferianus_DAT722__.RAST.CDS.4307, Vibrio_rotiferianus_DAT722__.RAST.CDS.4691, Vibrio_rotiferianus_DAT722__.RAST.CDS.3554, Vibrio_rotiferianus_DAT722__.RAST.CDS.3862, Vibrio_rotiferianus_DAT722__.RAST.CDS.4281, Vibrio_rotiferianus_DAT722__.RAST.CDS.4725, Vibrio_rotiferianus_DAT722__.RAST.CDS.2473, Vibrio_rotiferianus_DAT722__.RAST.CDS.3184, Vibrio_rotiferianus_DAT722__.RAST.CDS.1957, Vibrio_rotiferianus_DAT722__.RAST.CDS.3580, Vibrio_rotiferianus_DAT722__.RAST.CDS.4178, Vibrio_rotiferianus_DAT722__.RAST.CDS.2634, Vibrio_rotiferianus_DAT722__.RAST.CDS.4401, Vibrio_rotiferianus_DAT722__.RAST.CDS.2750, Vibrio_rotiferianus_DAT722__.RAST.CDS.4196, Vibrio_rotiferianus_DAT722__.RAST.CDS.3732, Vibrio_rotiferianus_DAT722__.RAST.CDS.4817, Vibrio_rotiferianus_DAT722__.RAST.CDS.4197, Vibrio_rotiferianus_DAT722__.RAST.CDS.4192, Vibrio_rotiferianus_DAT722__.RAST.CDS.4175, Vibrio_rotiferianus_DAT722__.RAST.CDS.4404, Vibrio_rotiferianus_DAT722__.RAST.CDS.4182, Vibrio_rotiferianus_DAT722__.RAST.CDS.4191, Vibrio_rotiferianus_DAT722__.RAST.CDS.2763, Vibrio_rotiferianus_DAT722__.RAST.CDS.4177, Vibrio_rotiferianus_DAT722__.RAST.CDS.4243, Vibrio_rotiferianus_DAT722__.RAST.CDS.4683, Vibrio_rotiferianus_DAT722__.RAST.CDS.4058, Vibrio_rotiferianus_DAT722__.RAST.CDS.4903, Vibrio_rotiferianus_DAT722__.RAST.CDS.4193, Vibrio_rotiferianus_DAT722__.RAST.CDS.2592, Vibrio_rotiferianus_DAT722__.RAST.CDS.4819, Vibrio_rotiferianus_DAT722__.RAST.CDS.4639, Vibrio_rotiferianus_DAT722__.RAST.CDS.4183, Vibrio_rotiferianus_DAT722__.RAST.CDS.4695, Vibrio_rotiferianus_DAT722__.RAST.CDS.2095, Vibrio_rotiferianus_DAT722__.RAST.CDS.2112, Vibrio_rotiferianus_DAT722__.RAST.CDS.389, Vibrio_rotiferianus_DAT722__.RAST.CDS.4190, Vibrio_rotiferianus_DAT722__.RAST.CDS.4185, Vibrio_rotiferianus_DAT722__.RAST.CDS.4511, Vibrio_rotiferianus_DAT722__.RAST.CDS.4201, Vibrio_rotiferianus_DAT722__.RAST.CDS.4186, Vibrio_rotiferianus_DAT722__.RAST.CDS.4174, Vibrio_rotiferianus_DAT722__.RAST.CDS.2342, Vibrio_rotiferianus_DAT722__.RAST.CDS.2173, Vibrio_rotiferianus_DAT722__.RAST.CDS.2762, Vibrio_rotiferianus_DAT722__.RAST.CDS.4188, Vibrio_rotiferianus_DAT722__.RAST.CDS.4512, Vibrio_rotiferianus_DAT722__.RAST.CDS.2752, Vibrio_rotiferianus_DAT722__.RAST.CDS.3919, Vibrio_rotiferianus_DAT722__.RAST.CDS.4179, Vibrio_rotiferianus_DAT722__.RAST.CDS.4199, Vibrio_rotiferianus_DAT722__.RAST.CDS.4003, Vibrio_rotiferianus_DAT722__.RAST.CDS.1972, Vibrio_rotiferianus_DAT722__.RAST.CDS.2176, Vibrio_rotiferianus_DAT722__.RAST.CDS.4184, Vibrio_rotiferianus_DAT722__.RAST.CDS.1893, Vibrio_rotiferianus_DAT722__.RAST.CDS.4180, Vibrio_rotiferianus_DAT722__.RAST.CDS.4313, Vibrio_rotiferianus_DAT722__.RAST.CDS.3075, Vibrio_rotiferianus_DAT722__.RAST.CDS.2553, Vibrio_rotiferianus_DAT722__.RAST.CDS.4902, Vibrio_rotiferianus_DAT722__.RAST.CDS.4988, Vibrio_rotiferianus_DAT722__.RAST.CDS.2324, Vibrio_rotiferianus_DAT722__.RAST.CDS.4181, Vibrio_rotiferianus_DAT722__.RAST.CDS.4986, Vibrio_rotiferianus_DAT722__.RAST.CDS.4314, Vibrio_rotiferianus_DAT722__.RAST.CDS.4189, Vibrio_rotiferianus_DAT722__.RAST.CDS.4176, Vibrio_rotiferianus_DAT722__.RAST.CDS.4194, Vibrio_rotiferianus_DAT722__.RAST.CDS.4386, Vibrio_rotiferianus_DAT722__.RAST.CDS.3629, Vibrio_rotiferianus_DAT722__.RAST.CDS.4929, Vibrio_rotiferianus_DAT722__.RAST.CDS.4283, Vibrio_rotiferianus_DAT722__.RAST.CDS.2647, Vibrio_rotiferianus_DAT722__.RAST.CDS.4198, Vibrio_rotiferianus_DAT722__.RAST.CDS.3334, Vibrio_rotiferianus_DAT722__.RAST.CDS.4818, Vibrio_rotiferianus_DAT722__.RAST.CDS.2753, Vibrio_rotiferianus_DAT722__.RAST.CDS.4985, Vibrio_rotiferianus_DAT722__.RAST.CDS.4187, Vibrio_rotiferianus_DAT722__.RAST.CDS.4244, Vibrio_rotiferianus_DAT722__.RAST.CDS.2355, Vibrio_rotiferianus_DAT722__.RAST.CDS.4173, Vibrio_rotiferianus_DAT722__.RAST.CDS.4696, Vibrio_rotiferianus_DAT722__.RAST.CDS.4280, Vibrio_rotiferianus_DAT722__.RAST.CDS.2099, Vibrio_rotiferianus_DAT722__.RAST.CDS.4816, Vibrio_rotiferianus_DAT722__.RAST.CDS.4290, Vibrio_rotiferianus_DAT722__.RAST.CDS.4682, Vibrio_rotiferianus_DAT722__.RAST.CDS.4200, Vibrio_rotiferianus_DAT722__.RAST.CDS.1995, Vibrio_rotiferianus_DAT722__.RAST.CDS.4815, Vibrio_rotiferianus_DAT722__.RAST.CDS.2220, Vibrio_rotiferianus_DAT722__.RAST.CDS.2174

Subsystem: Exchange/demand reaction